One subsystem of AGORA2 Oxalobacter formigenes HOxBLS, a genome-scale metabolic model of Oxalobacter formigenes HOxBLS, version 2.01: 11 reactions and 10 genes.
Reactions are grouped by the subsystem they have in other AGORA2 strains.

1. acyl-carrier protein synthase, EC 2.7.8.7
   apoprotein + CoA → acyl carrier protein + H+ + adenosine 3,5-bismonophosphate(4-)  (cytoplasm)
   Genes: 556268.6.peg.1666
   MetaNetX MNXR81542

2. 3-methyl-2-oxobutanoate hydroxymethyltransferase, EC 2.1.2.11
   3-methyl-2-oxobutanoate + H2O + 5,10-Methylenetetrahydrofolate → 2-Dehydropantoate + 5,6,7,8-Tetrahydrofolate  (cytoplasm)
   Genes: 556268.6.1891.peg
   MetaNetX MNXR3626

3. 2-dehydropantoate 2-reductase, EC 1.1.1.169
   2-Dehydropantoate + H+ + NADPH → NADP+ + (R)-Pantoate  (cytoplasm)
   Genes: 556268.6.103.peg or 556268.6.2858.peg

4. pantothenate synthase, EC 6.3.2.1
   beta-alanine + ATP + (R)-Pantoate → AMP + H+ + (R)-Pantothenate + Diphosphate  (cytoplasm)
   Genes: 556268.6.1589.peg
   MetaNetX MNXR4088

5. Pantothenate Kinase, EC 2.7.1.33
   ATP + (R)-Pantothenate → D-4-Phosphopantothenate + ADP + H+  (cytoplasm)
   Genes: 556268.6.2244_9.peg
   Rhea 16376; KEGG R03018; MetaNetX MNXR103050

6. Phosphopantothenate-Cysteine Ligase, EC 6.3.2.-, 6.3.2.5
   D-4-Phosphopantothenate + ATP + L-cysteine → N-((R)-4-Phosphopantothenoyl)-L-cysteine + AMP + H+ + Diphosphate  (cytoplasm)
   Genes: 556268.6.peg.2614
   Rhea 25159; KEGG R04230; MetaNetX MNXR103120

7. Phosphopantothenoylcysteine Decarboxylase, EC 4.1.1.36
   N-((R)-4-Phosphopantothenoyl)-L-cysteine + H+ → CO2 + Pantetheine 4-phosphate  (cytoplasm)
   Genes: 556268.6.2614.peg
   Rhea 16796; KEGG R03269; MetaNetX MNXR103098

8. Phosphopantetheine Adenylyltransferase (Ec 2.7.7.3)
   ATP + H+ + Pantetheine 4-phosphate → Dephospho-CoA + Diphosphate  (cytoplasm)
   Genes: 556268.6.2569_15.peg
   MetaNetX MNXR4514

9. Dephospho Coenzyme A Kinase, EC 2.7.1.24
   ATP + Dephospho-CoA → ADP + CoA + H+  (cytoplasm)
   Genes: 556268.6.2196_12.peg
   Rhea 18248; KEGG R00130; MetaNetX MNXR97762

10. ATP:Pantothenate 4-Phosphotransferase, EC 2.7.1.33
   ATP + pantetheine ⇌ ADP + H+ + Pantetheine 4-phosphate  (cytoplasm)
   Genes: 556268.6.2244_9.peg
   MetaNetX MNXR5843

11. (R)-4-Phosphopantothenate:L-Cysteine Ligase Ec:6.3.2.5
   D-4-Phosphopantothenate + CTP + L-cysteine → N-((R)-4-Phosphopantothenoyl)-L-cysteine + CMP + H+ + Diphosphate  (cytoplasm)
   Genes: 556268.6.2614.peg
   MetaNetX MNXR4400

Subsystem: CoA synthesis